Peptidoglycan biosynthesis in Flavobacterium columnare ATCC 49512

Class: Cell wall biogenesis. Proteins placed by automatic annotation (unreviewed entries).

Member: D-alanine--D-alanine ligase (EC 6.3.2.4). Genes: ddl (FCOL_06905, G8X5H0)
  2 D-alanine + ATP = D-alanyl-D-alanine + ADP + phosphate + H(+) [RHEA:11224]
Member: UDP-N-acetylmuramate dehydrogenase (EC 1.3.1.98). Genes: murB (FCOL_12300, G8X9R3)
  UDP-N-acetyl-alpha-D-muramate + NADP(+) = UDP-N-acetyl-3-O-(1-carboxyvinyl)-alpha-D-glucosamine + NADPH + H(+) [RHEA:12248]
Member: glutamate racemase (EC 5.1.1.3). Genes: murI (FCOL_04525, G8X7M3)
  L-glutamate = D-glutamate [RHEA:12813]
Member: UDP-N-acetylmuramoyl-L-alanine--D-glutamate ligase (EC 6.3.2.9). Genes: murD (FCOL_03845, G8X606)
  UDP-N-acetyl-alpha-D-muramoyl-L-alanine + D-glutamate + ATP = UDP-N-acetyl-alpha-D-muramoyl-L-alanyl-D-glutamate + ADP + phosphate + H(+) [RHEA:16429]
Member: UDP-N-acetylglucosamine 1-carboxyvinyltransferase (EC 2.5.1.7). Genes: murA (FCOL_04825, G8X8G2)
  phosphoenolpyruvate + UDP-N-acetyl-alpha-D-glucosamine = UDP-N-acetyl-3-O-(1-carboxyvinyl)-alpha-D-glucosamine + phosphate [RHEA:18681]
Member: UDP-N-acetylmuramate--L-alanine ligase (EC 6.3.2.8). Genes: murC (FCOL_03830, G8X603)
  UDP-N-acetyl-alpha-D-muramate + L-alanine + ATP = UDP-N-acetyl-alpha-D-muramoyl-L-alanine + ADP + phosphate + H(+) [RHEA:23372]
Member: UDP-N-acetylmuramoyl-L-alanyl-D-glutamate--2,6-diaminopimelate ligase (EC 6.3.2.13). Genes: murE (FCOL_03855, G8X6M6)
  UDP-N-acetyl-alpha-D-muramoyl-L-alanyl-D-glutamate + meso-2,6-diaminopimelate + ATP = UDP-N-acetyl-alpha-D-muramoyl-L-alanyl-gamma-D-glutamyl-meso-2,6-diaminopimelate + ADP + phosphate + H(+) [RHEA:23676]
Member: peptidoglycan glycosyltransferase (EC 2.4.99.28). Genes: mtgA (FCOL_09025, G8XAE3)
  [GlcNAc-(1->4)-Mur2Ac(oyl-L-Ala-gamma-D-Glu-L-Lys-D-Ala-D-Ala)](n)-di-trans,octa-cis-undecaprenyl diphosphate + beta-D-GlcNAc-(1->4)-Mur2Ac(oyl-L-Ala-gamma-D-Glu-L-Lys-D-Ala-D-Ala)-di-trans,octa-cis-undecaprenyl diphosphate = [GlcNAc-(1->4)-Mur2Ac(oyl-L-Ala-gamma-D-Glu-L-Lys-D-Ala-D-Ala)](n+1)-di-trans,octa-cis-undecaprenyl diphosphate + di-trans,octa-cis-undecaprenyl diphosphate + H(+) [RHEA:23708]
Member: UDP-N-acetylmuramoyl-tripeptide--D-alanyl-D-alanine ligase (EC 6.3.2.10). Genes: murF (FCOL_10900, G8X6E2)
  D-alanyl-D-alanine + UDP-N-acetyl-alpha-D-muramoyl-L-alanyl-gamma-D-glutamyl-meso-2,6-diaminopimelate + ATP = UDP-N-acetyl-alpha-D-muramoyl-L-alanyl-gamma-D-glutamyl-meso-2,6-diaminopimeloyl-D-alanyl-D-alanine + ADP + phosphate + H(+) [RHEA:28374]
Member: phospho-N-acetylmuramoyl-pentapeptide-transferase (EC 2.7.8.13). Genes: mraY (FCOL_03850, G8X6M5)
  UDP-N-acetyl-alpha-D-muramoyl-L-alanyl-gamma-D-glutamyl-meso-2,6-diaminopimeloyl-D-alanyl-D-alanine + di-trans,octa-cis-undecaprenyl phosphate = di-trans,octa-cis-undecaprenyl diphospho-N-acetyl-alpha-D-muramoyl-L-alanyl-D-glutamyl-meso-2,6-diaminopimeloyl-D-alanyl-D-alanine + UMP [RHEA:28386]
Member: undecaprenyldiphospho-muramoylpentapeptide beta-N-acetylglucosaminyltransferase (EC 2.4.1.227). Genes: murG (FCOL_03835, G8X604)
  di-trans,octa-cis-undecaprenyl diphospho-N-acetyl-alpha-D-muramoyl-L-alanyl-D-glutamyl-meso-2,6-diaminopimeloyl-D-alanyl-D-alanine + UDP-N-acetyl-alpha-D-glucosamine = di-trans,octa-cis-undecaprenyl diphospho-[N-acetyl-alpha-D-glucosaminyl-(1->4)]-N-acetyl-alpha-D-muramoyl-L-alanyl-D-glutamyl-meso-2,6-diaminopimeloyl-D-alanyl-D-alanine + UDP + H(+) [RHEA:31227]
Other members. Genes: FCOL_03330 (G8X597)
